C5-Branched dibasic acid metabolism - Methylocystis hydrogenophila
KEGG pathway msc00660
Organism: Methylocystis hydrogenophila (Prokaryotes > Bacteria > Alphaproteobacteria > Methylocystis)
Derived from the reference map by orthology, which does not show that the pathway is active here.
Class: Metabolism > Carbohydrate metabolism

[Isoleucine biosynthesis, pyruvate => 2-oxobutanoate (module M00535, partly present)]
1) Pyruvate => (R)-2-Methylmalate. Reaction R07399. No gene is listed for this step.
2) (R)-2-Methylmalate <=> 2-Methylmaleate. (R)-2-Methylmalate <=> 2-Methylmaleate + H2O (R03896, EC 4.2.1.35). Catalysed by 3-isopropylmalate/(R)-2-methylmalate dehydratase large subunit: leuC (BN69_0044); 3-isopropylmalate/(R)-2-methylmalate dehydratase small subunit: leuD (BN69_2199).
3) 2-Methylmaleate <=> D-erythro-3-Methylmalate. 2-Methylmaleate + H2O <=> D-erythro-3-Methylmalate (R03898, EC 4.2.1.35). Catalysed by 3-isopropylmalate/(R)-2-methylmalate dehydratase large subunit: leuC; 3-isopropylmalate/(R)-2-methylmalate dehydratase small subunit: leuD.
4) D-erythro-3-Methylmalate <=> 2-Oxobutanoate. 2-Oxobutanoate + CO2 + NADH + H+ <=> D-erythro-3-Methylmalate + NAD+ (R00994, EC 1.1.1.85). Catalysed by 3-isopropylmalate dehydrogenase: BN69_2518.

[Further reactions]
Pyruvate => (S)-2-Acetolactate. (S)-2-Acetolactate + CO2 <=> 2 Pyruvate (R00226, EC 2.2.1.6). Catalysed by acetolactate synthase I/II/III large subunit: BN69_1937, BN69_2732; acetolactate synthase I/III small subunit: BN69_1936.
Propanoyl-CoA + Glyoxylate <=> L-erythro-3-Methylmalyl-CoA (R00934, EC 4.1.3.24). Catalysed by malyl-CoA/(S)-citramalyl-CoA lyase: BN69_1171, BN69_2035.
L-erythro-3-Methylmalyl-CoA <=> 2-Methylfumaryl-CoA. L-erythro-3-Methylmalyl-CoA <=> 2-Methylfumaryl-CoA + H2O (R05076, EC 4.2.1.148). Catalysed by 2-methylfumaryl-CoA hydratase: BN69_0351.
Itaconate <=> Itaconyl-CoA. ATP + Itaconate + CoA <=> ADP + Orthophosphate + Itaconyl-CoA (R02404, EC 6.2.1.5). Catalysed by succinyl-CoA synthetase alpha subunit: BN69_1990; succinyl-CoA synthetase beta subunit: sucC2 (BN69_2777).
(3S)-Citramalyl-CoA <=> Pyruvate. (3S)-Citramalyl-CoA <=> Acetyl-CoA + Pyruvate (R00237, EC 4.1.3.25). Catalysed by malyl-CoA/(S)-citramalyl-CoA lyase: BN69_1171, BN69_2035.
